EMBL GEMs Bacillus beveridgei MLTeJB: Arginine and proline metabolism
Organism: Bacillus beveridgei MLTeJB
23 reactions and 26 genes.
The model file names no subsystems; reactions are grouped by the subsystem or pathway that their identifiers have in BiGG, VMH, KEGG or MetaCyc, so a group may be only a fragment of its pathway.

1. 4-aminobutyrate transaminase, EC 2.6.1.19
   4-Aminobutanoate + 2-Oxoglutarate => L-Glutamate + Succinic semialdehyde  (cytosol)
   Genes: WP_069365006.1

2. N-acetylglutamate synthase, EC 2.3.1.1
   Acetyl-CoA + L-Glutamate => N-Acetyl-L-glutamate + CoA + H+  (cytosol)
   Genes: WP_069366663.1

3. Acetylglutamate kinase, EC 2.7.2.8
   N-Acetyl-L-glutamate + ATP => N-Acetyl-L-glutamyl 5-phosphate + ADP  (cytosol)
   Genes: WP_069365005.1

4. N-acetyl-g-glutamyl-phosphate reductase, EC 1.2.1.38
   N-Acetyl-L-glutamate 5-semialdehyde + NADP+ + Phosphate <=> N-Acetyl-L-glutamyl 5-phosphate + H+ + NADPH  (cytosol)
   Genes: WP_084007477.1

5. Acetylornithine transaminase, EC 2.6.1.11
   N2-Acetyl-L-ornithine + 2-Oxoglutarate <=> N-Acetyl-L-glutamate 5-semialdehyde + L-Glutamate  (cytosol)
   Genes: WP_069365006.1

6. N-acetylornithine deacetylase
   N-Acetyl-L-glutamate 5-semialdehyde + H2O => Acetate + L-Glutamate 5-semialdehyde  (cytosol)

7. L-glutamate 5-semialdehyde dehydratase (spontaneous)
   L-Glutamate 5-semialdehyde => 1-Pyrroline-5-carboxylate + H+ + H2O  (cytosol)
   Genes: none (spontaneous)

8. 1-pyrroline-5-carboxylate dehydrogenase, EC 1.5.1.12
   1-Pyrroline-5-carboxylate + 2 H2O + NAD+ => L-Glutamate + H+ + NADH  (cytosol)
   Genes: WP_069366054.1

9. Glutamate 5-kinase, EC 2.7.2.11
   ATP + L-Glutamate => ADP + L-Glutamate 5-phosphate  (cytosol)
   Genes: WP_084007302.1

10. Glutamate-5-semialdehyde dehydrogenase, EC 1.2.1.41
   L-Glutamate 5-phosphate + H+ + NADPH => L-Glutamate 5-semialdehyde + NADP+ + Phosphate  (cytosol)
   Genes: WP_069365022.1

11. Pyrroline-5-carboxylate reductase, EC 1.5.1.2
   1-Pyrroline-5-carboxylate + 2 H+ + NADPH => NADP+ + L-Proline  (cytosol)
   Genes: WP_084007271.1

12. Proline dehydrogenase, EC 1.5.99.8
   FAD + L-Proline => 1-Pyrroline-5-carboxylate + FADH2 + H+  (cytosol)
   Genes: WP_084007411.1

13. Succinate-semialdehyde dehydrogenase (NAD), EC 1.2.1.24
   H2O + NAD+ + Succinic semialdehyde => 2 H+ + NADH + Succinate  (cytosol)
   Genes: WP_069363987.1 or WP_069366565.1

14. Succinate-semialdehyde dehydrogenase (NADP), EC 1.2.1.79
   H2O + NADP+ + Succinic semialdehyde => 2 H+ + NADPH + Succinate  (cytosol)
   Genes: WP_069363987.1 or WP_069366565.1

15. Adenosylmethionine decarboxylase, EC 4.1.1.50
   S-Adenosyl-L-methionine + H+ => S-Adenosylmethioninamine + CO2  (cytosol)
   Genes: WP_069365042.1

16. Spermidine synthase, EC 2.5.1.16
   S-Adenosylmethioninamine + Putrescine => 5-Methylthioadenosine + H+ + Spermidine  (cytosol)
   Genes: WP_069363686.1 or WP_069363709.1

17. Methylthioadenosine nucleosidase, EC 3.2.2.9
   5-Methylthioadenosine + H2O => 5-Methylthio-D-ribose + Adenine  (cytosol)
   Genes: WP_069364595.1 or WP_069366094.1

18. Carbamoyl-phosphate synthase (glutamine-hydrolysing), EC 6.3.5.5
   2 ATP + L-Glutamine + H2O + Bicarbonate => 2 ADP + Carbamoyl phosphate + L-Glutamate + 2 H+ + Phosphate  (cytosol)
   Genes: (WP_069365007.1 and WP_069365008.1) or (WP_069365007.1 and WP_069365255.1) or (WP_069365255.1 and WP_069365256.1)

19. Ornithine carbamoyltransferase, EC 2.1.3.3
   Carbamoyl phosphate + Ornithine <=> L-Citrulline + H+ + Phosphate  (cytosol)
   Genes: WP_069365009.1

20. Argininosuccinate synthase, EC 6.3.4.5
   L-Aspartate + ATP + L-Citrulline => AMP + N(omega)-(L-Arginino)succinate + H+ + Diphosphate  (cytosol)
   Genes: WP_069365010.1

21. Argininosuccinate lyase, EC 4.3.2.1
   N(omega)-(L-Arginino)succinate <=> L-Arginine + Fumarate  (cytosol)
   Genes: WP_069365011.1

22. Arginine decarboxylase, EC 4.1.1.19
   L-Arginine + H+ => Agmatine + CO2  (cytosol)
   Genes: WP_069365310.1

23. Agmatinase, EC 3.5.3.11
   Agmatine + H2O => Putrescine + Urea  (cytosol)
   Genes: WP_069363687.1 or WP_069364557.1

Genes: WP_069365006.1, WP_069365005.1, WP_069366663.1, WP_069365042.1, WP_069363687.1, WP_069364557.1, WP_084007477.1, WP_069365310.1, WP_069365011.1, WP_069365010.1, WP_069365007.1, WP_069365008.1, WP_069365255.1, WP_069365256.1, WP_069365022.1, WP_084007302.1, WP_069364595.1, WP_069366094.1, WP_069365009.1, WP_069366054.1, WP_084007271.1, WP_084007411.1, WP_069363686.1, WP_069363709.1, WP_069363987.1, WP_069366565.1